Cell division > cell cycle organisation > sister chromatid separation > cohesin establishment > N-acetyltransferase cohesin cofactor (CTF7)
Oryza sativa Japonica Group, MapMan bin assignment (MapMan store resource 541)

Identifier: 13.2.5.3.3
Parent bin: Cell division > cell cycle organisation > sister chromatid separation > cohesin establishment

Genes assigned to this bin (2):
- LOC4338615 (protein CHROMOSOME TRANSMISSION FIDELITY 7)
- LOC4336297 (protein CHROMOSOME TRANSMISSION FIDELITY 7)
